Organism: Mus musculus
Source: Rat Genome Database disease ontology annotations
Evidence codes: ISO sequence orthology

Genes annotated directly (1):
- Ebf3 (early B cell factor 3): ISO from OMIM; ISO from ClinVar PMID:25741868

Disease: hypotonia, ataxia, and delayed development syndrome
A syndrome that is characterized by congenital hypotonia, delayed psychomotor development, variable intellectual disability with speech delay, variable dysmorphic facial features, and ataxia, often associated with cerebellar hypoplasia and that has material basis in heterozygous mutation in the EBF3 gene on chromosome 10q26.
Identifier: DOID:0081176
Synonyms: EBF3-RELATED CONDITION; EBF3-RELATED DISORDER; HADDS
Parent terms: is a autosomal dominant disease; is a syndrome; is a Ataxia; is a Muscle Hypotonia; is a Developmental Disabilities
